Pathway: Pinene, camphor and geraniol degradation - Photobacterium gaetbulicola
KEGG pathway pgb00907
Organism: Photobacterium gaetbulicola (Prokaryotes > Bacteria > other Gammaproteobacteria > Photobacterium)
Projected from a reference pathway through KEGG orthologs, so not all of it need apply to this organism.
Class: Metabolism > Metabolism of terpenoids and polyketides

[Reactions]
* 3-Hydroxy-3-(4-methylpent-3-en-1-yl)glutaryl-CoA => 7-Methyl-3-oxo-6-octenoyl-CoA. 3-Hydroxy-3-(4-methylpent-3-en-1-yl)glutaryl-CoA <=> 7-Methyl-3-oxo-6-octenoyl-CoA + Acetate (R08090, EC 4.1.3.4). Catalysed by hydroxymethylglutaryl-CoA lyase: H744_1c0878.
* 7-Methyl-3-oxo-6-octenoyl-CoA => 5-Methylhex-4-enoyl-CoA. 7-Methyl-3-oxo-6-octenoyl-CoA + CoA <=> 5-Methylhex-4-enoyl-CoA + Acetyl-CoA (R08091, EC 2.3.1.16). Catalysed by acetyl-CoA acyltransferase: H744_1c1352, H744_2c0334, H744_2c1166.
* (2E)-5-Methylhexa-2,4-dienoyl-CoA => 3-Hydroxy-5-methylhex-4-enoyl-CoA. (2E)-5-Methylhexa-2,4-dienoyl-CoA + H2O <=> 3-Hydroxy-5-methylhex-4-enoyl-CoA (R08093, EC 4.2.1.17). Catalysed by 3-hydroxyacyl-CoA dehydrogenase / enoyl-CoA hydratase / 3-hydroxybutyryl-CoA epimerase: H744_2c1167; 3-hydroxyacyl-CoA dehydrogenase / enoyl-CoA hydratase / 3-hydroxybutyryl-CoA epimerase / enoyl-CoA isomerase: H744_1c1351, H744_2c0335.
* 3-Hydroxy-5-methylhex-4-enoyl-CoA => 5-Methyl-3-oxo-4-hexenoyl-CoA. 3-Hydroxy-5-methylhex-4-enoyl-CoA + NAD+ <=> 5-Methyl-3-oxo-4-hexenoyl-CoA + NADH + H+ (R08094, EC 1.1.1.35). Catalysed by 3-hydroxyacyl-CoA dehydrogenase / enoyl-CoA hydratase / 3-hydroxybutyryl-CoA epimerase: H744_2c1167; 3-hydroxyacyl-CoA dehydrogenase / enoyl-CoA hydratase / 3-hydroxybutyryl-CoA epimerase / enoyl-CoA isomerase: H744_1c1351, H744_2c0335.
* 5-Methyl-3-oxo-4-hexenoyl-CoA => 3-Methylcrotonyl-CoA. 5-Methyl-3-oxo-4-hexenoyl-CoA + CoA <=> 3-Methylcrotonyl-CoA + Acetyl-CoA (R08095, EC 2.3.1.16). Catalysed by acetyl-CoA acyltransferase: H744_1c1352, H744_2c0334, H744_2c1166.
* cis-2-Methyl-5-isopropylhexa-2,5-dienoyl-CoA => 3-Hydroxy-2,6-dimethyl-5-methylene-heptanoyl-CoA. cis-2-Methyl-5-isopropylhexa-2,5-dienoyl-CoA + H2O <=> 3-Hydroxy-2,6-dimethyl-5-methylene-heptanoyl-CoA (R06411, EC 4.2.1.17). Catalysed by 3-hydroxyacyl-CoA dehydrogenase / enoyl-CoA hydratase / 3-hydroxybutyryl-CoA epimerase: H744_2c1167; 3-hydroxyacyl-CoA dehydrogenase / enoyl-CoA hydratase / 3-hydroxybutyryl-CoA epimerase / enoyl-CoA isomerase: H744_1c1351, H744_2c0335.
* trans-2-Methyl-5-isopropylhexa-2,5-dienoyl-CoA => 3-Hydroxy-2,6-dimethyl-5-methylene-heptanoyl-CoA. trans-2-Methyl-5-isopropylhexa-2,5-dienoyl-CoA + H2O <=> 3-Hydroxy-2,6-dimethyl-5-methylene-heptanoyl-CoA (R06412, EC 4.2.1.17). Catalysed by 3-hydroxyacyl-CoA dehydrogenase / enoyl-CoA hydratase / 3-hydroxybutyryl-CoA epimerase: H744_2c1167; 3-hydroxyacyl-CoA dehydrogenase / enoyl-CoA hydratase / 3-hydroxybutyryl-CoA epimerase / enoyl-CoA isomerase: H744_1c1351, H744_2c0335.
